TCA cycle, glyoxylate bypass in Marichromatium purpuratum 984

Genome GCF_000224005.2 (Gammaproteobacteria); 2 of 2 orthologous groups present.

- AceA, Isocitrate lyase (COG2224; EC 4.1.3.1): MARPU_RS03200 (WP_025275084.1, 434 aa)
- AceB, Malate synthase (COG2225; EC 2.3.3.9): MARPU_RS12015 (WP_005224990.1, 727 aa)
